Pathway: Hormone signaling - Purpureocillium lilacinum
KEGG pathway plj04081
Organism: Purpureocillium lilacinum (Eukaryotes > Fungi > Ascomycetes > Sordariomycetes)
Derived from the reference map by orthology, which does not show that the pathway is active here.
Class: Environmental Information Processing > Signaling molecules and interaction

Interactions and regulation (reference wiring, genes placed by orthology):
  3',5'-Cyclic AMP activates PLICBS_001568/PLICBS_003027.
  PLICBS_005773 activates PLICBS_007443.

Genes:
  PLICBS_005773 (28884527): guanine nucleotide-binding protein subunit beta 1 [K04536]
  PLICBS_001568 (28882398): serine/threonine protein kinase, AGC [K04345; EC 2.7.11.11]
  PLICBS_003027 (28887798): camp-dependent protein kinase catalytic subunit [K04345; EC 2.7.11.11]
  PLICBS_001024 (28882959): guanine nucleotide-binding protein alpha-2 subunit [K04630]
  PLICBS_010621 (28883413): guanine nucleotide-binding protein subunit alpha [K04630]
  PLICBS_000610 (90642547): guanine nucleotide-binding protein subunit alpha [K04630]
  PLICBS_007517 (28886007): uncharacterized protein [K14685]
  PLICBS_007443 (28885929): GTP-binding protein Rho1 [K04513]
  PLICBS_000936 (28883054): uncharacterized protein [K07297]
  PLICBS_007242 (28885713): uncharacterized protein [K07297]
  PLICBS_006786 (90643172): uncharacterized protein [K07297]
